Organism: Nannocystis poenicansa FL3, genome GCF_026965555.1 (Myxococcota); 1 of 2 orthologous groups of one pathway present.

- AsnB, Asparagine synthetase B (glutamine-hydrolyzing) (COG0367; EC 6.3.5.4): O0S08_RS16840 (WP_269040176.1, 541 aa), O0S08_RS33090 (WP_269033414.1, 545 aa), O0S08_RS47640 (WP_269036216.1, 625 aa)
  L-aspartate + L-glutamine + ATP + H2O = L-asparagine + L-glutamate + AMP + diphosphate + H(+)
Not found in this genome: AsnA (COG2502)

Pathway or system: Asparagine biosynthesis.
